Hopanoid biosynthesis in Methylococcus capsulatus str. Bath

Class: Secondary metabolite biosynthesis. Proteins placed by automatic annotation (unreviewed entries).

Other members. Genes: MCA2873 (Q603D4), sqhC (MCA0812, Q60AN5)
